A KEGG organism pathway
Organism: Mustela nigripes (black-footed ferret) (Eukaryotes > Animals > Mammals > Carnivora)
Projected from a reference pathway through KEGG orthologs, so not all of it need apply to this organism.

Reactions
Malonyl-[acp] methyl ester => 3-Ketoglutaryl-[acp] methyl ester. Malonyl-[acp] methyl ester + Malonyl-[acyl-carrier protein] <=> 3-Ketoglutaryl-[acp] methyl ester + CO2 + Acyl-carrier protein (R10115, EC 2.3.1.179). Catalysed by 3-oxoacyl-[acyl-carrier-protein] synthase II: OXSM (132011746).
Glutaryl-[acp] methyl ester => 3-Ketopimeloyl-[acp] methyl ester. Glutaryl-[acp] methyl ester + Malonyl-[acyl-carrier protein] <=> 3-Ketopimeloyl-[acp] methyl ester + CO2 + Acyl-carrier protein (R10119, EC 2.3.1.179). Catalysed by 3-oxoacyl-[acyl-carrier-protein] synthase II: OXSM.
Biotin => Biotinyl-5'-AMP. ATP + Biotin <=> Diphosphate + Biotinyl-5'-AMP (R01074, EC 6.3.4.10, 6.3.4.11, 6.3.4.15, 6.3.4.9). Catalysed by biotin---protein ligase: HLCS (132012389).
Biotinyl-5'-AMP => Holo-[carboxylase]. Biotinyl-5'-AMP + Apo-[carboxylase] <=> AMP + Holo-[carboxylase] (R05145, EC 6.3.4.10, 6.3.4.11, 6.3.4.15, 6.3.4.9). Catalysed by biotin---protein ligase: HLCS.
Biocytin => L-Lysine + Biotin. Biocytin + H2O <=> Biotin + L-Lysine (R01077, EC 3.5.1.12). Catalysed by biotinidase: BTD (132011773).

Compounds on the reference map, across all species
L-Lysine; Urea; Biotin; 7,8-Diaminononanoate; Pimeloyl-CoA; 8-Amino-7-oxononanoate; Malonyl-[acyl-carrier protein]; Biotinyl-CoA; Dethiobiotin; Pimelate; Biocytin; Biotinyl-5'-AMP; Holo-[carboxylase]; Malonyl-[acp] methyl ester; Pimeloyl-[acyl-carrier protein]; Pimeloyl-[acyl-carrier protein] methyl ester; 3-Ketoglutaryl-[acp] methyl ester; 3-Hydroxyglutaryl-[acp] methyl ester; Enoylglutaryl-[acp] methyl ester; Glutaryl-[acp] methyl ester; 3-Ketopimeloyl-[acp] methyl ester; 3-Hydroxypimeloyl-[acp] methyl ester; Enoylpimeloyl-[acp] methyl ester; Bisnorbiotin; Tetranorbiotin; Biotin sulfoxide; Biotin sulfone; Long-chain acyl-[acyl-carrier protein]; 8-Amino-7-(carboxyamino)nonanoate

The pathway described above: Biotin metabolism - Mustela nigripes (black-footed ferret)
KEGG pathway mnp00780
Class: Metabolism > Metabolism of cofactors and vitamins

Biotin (vitamin H or vitamin B7) is the essential cofactor of biotin-dependent carboxylases, such as pyruvate carboxylase and acetyl-CoA carboxylase. Mammals cannot synthesize biotin, while in bacteria, fungi, and plants it is synthesized from pimelate thioester through different pathways. In E. coli and many organisms, pimelate thioester is derived from malonyl-ACP. The pathway starts with the methylation to malonyl-ACP methyl ester, followed by the fatty acid chain elongation cycle to form pimeloyl-ACP methyl ester, which is then demethylated to form pimeloyl-ACP. Pimeloyl-ACP is converted to biotin through the final four steps in the biotin bicyclic ring assembly, which are conserved among biotin-producing organisms. In B. subtilis, biotin is derived from pimeloyl-ACP formed by oxidative cleavage of long-chain acyl-ACPs. Some bacteria synthesize biotin from pimeloyl-CoA derived from pimelate. Biotin is covalently attached to biotin-dependent carboxylase by biotin protein ligase, also known as holocarboxylase synthase in mammals, to form an active holocarboxylase. After degradation of the biotinylated carboxylase into biocytin, it is further degraded by biotinidase to release free biotin, which is recycled in holocarboxylase synthesis. Biotin is catabolized by beta-oxidation of the valeric acid side chain or oxidation of sulfur in the heterocyclic ring.

Related pathways
Fatty acid biosynthesis; Lysine degradation
